# Butanoate metabolism - Staphylococcus saccharolyticus
KEGG pathway ssac00650
Organism: Staphylococcus saccharolyticus (Prokaryotes > Bacteria > Bacilli > Staphylococcus)
The steps and any description are KEGG's general ones. This genome's genes are matched to them by orthology.
Class: Metabolism > Carbohydrate metabolism

Reactions:
  Acetyl-CoA <=> Acetoacetyl-CoA. 2 Acetyl-CoA <=> CoA + Acetoacetyl-CoA (R00238, EC 2.3.1.9). Catalysed by acetyl-CoA C-acetyltransferase: I6I31_04540.
  Acetoacetyl-CoA + Acetyl-CoA => (S)-3-Hydroxy-3-methylglutaryl-CoA. (S)-3-Hydroxy-3-methylglutaryl-CoA + CoA <=> Acetyl-CoA + H2O + Acetoacetyl-CoA (R01978, EC 2.3.3.10). Catalysed by hydroxymethylglutaryl-CoA synthase: I6I31_02530.
  Propan-2-ol <=> Acetone. Propan-2-ol + NAD+ <=> Acetone + NADH + H+ (R10703, EC 1.1.1.-). Catalysed by alcohol dehydrogenase: I6I31_02480.
  Succinate <=> Fumarate. Quinone + Succinate <=> Hydroquinone + Fumarate (R02164, EC 1.3.5.1). Catalysed by succinate dehydrogenase flavoprotein subunit: sdhA (I6I31_07940); succinate dehydrogenase iron-sulfur subunit: sdhB (I6I31_07945); succinate dehydrogenase cytochrome b subunit: I6I31_07935.
  Pyruvate => Acetyl-CoA. Acetyl-CoA + Formate <=> CoA + Pyruvate (R00212, EC 2.3.1.54). Catalysed by formate C-acetyltransferase: pflB (I6I31_03730).
  Pyruvate => (S)-2-Acetolactate. (S)-2-Acetolactate + CO2 <=> 2 Pyruvate (R00226, EC 2.2.1.6). Catalysed by acetolactate synthase I/II/III large subunit: alsS (I6I31_02725); acetolactate synthase I/III small subunit: I6I31_00320.
  (S)-2-Acetolactate => (R)-Acetoin. (S)-2-Acetolactate <=> (R)-Acetoin + CO2 (R02948, EC 4.1.1.5). Catalysed by acetolactate decarboxylase: budA (I6I31_02720).
  (R)-Acetoin <=> (R,R)-Butane-2,3-diol. (R,R)-Butane-2,3-diol + NAD+ <=> (R)-Acetoin + NADH + H+ (R02946, EC 1.1.1.4). Catalysed by meso-butanediol dehydrogenase / (S,S)-butanediol dehydrogenase / diacetyl reductase: I6I31_03205, I6I31_03870.
  Diacetyl => (R)-Acetoin. (R)-Acetoin + NAD+ <=> Diacetyl + NADH + H+ (R02855, EC 1.1.1.303). Catalysed by meso-butanediol dehydrogenase / (S,S)-butanediol dehydrogenase / diacetyl reductase: I6I31_03205, I6I31_03870.
  Diacetyl => (S)-Acetoin. Diacetyl + NADH + H+ <=> (S)-Acetoin + NAD+ (R09078, EC 1.1.1.304). Catalysed by meso-butanediol dehydrogenase / (S,S)-butanediol dehydrogenase / diacetyl reductase: I6I31_03205, I6I31_03870.
  (S)-Acetoin <=> (S,S)-Butane-2,3-diol. (S,S)-Butane-2,3-diol + NAD+ <=> (S)-Acetoin + NADH + H+ (R03707, EC 1.1.1.76). Catalysed by meso-butanediol dehydrogenase / (S,S)-butanediol dehydrogenase / diacetyl reductase: I6I31_03205, I6I31_03870.
  Pyruvate => Acetyl-CoA. 2 Reduced ferredoxin + Acetyl-CoA + CO2 + 2 H+ <=> 2 Oxidized ferredoxin + Pyruvate + CoA (R01196, EC 1.2.7.11). Catalysed by 2-oxoglutarate/2-oxoacid ferredoxin oxidoreductase subunit alpha: I6I31_08555; 2-oxoglutarate/2-oxoacid ferredoxin oxidoreductase subunit beta: I6I31_08560.
  Butanal => Butanoyl-CoA. Butanal + CoA + NAD+ <=> Butanoyl-CoA + NADH + H+ (R01172, EC 1.2.1.10). Catalysed by acetaldehyde dehydrogenase / alcohol dehydrogenase: adhE (I6I31_06370).
  meso-2,3-Butanediol <=> (R)-Acetoin. meso-2,3-Butanediol + NAD+ <=> (R)-Acetoin + NADH + H+ (R10505, EC 1.1.1.-). Catalysed by meso-butanediol dehydrogenase / (S,S)-butanediol dehydrogenase / diacetyl reductase: I6I31_03205, I6I31_03870.
